Tetrahydrobiopterin biosynthesis in Polarella glacialis

Class: Cofactor biosynthesis. Proteins placed by automatic annotation (unreviewed entries).

Member: GTP cyclohydrolase I (EC 3.5.4.16). Genes: PGLA1383_LOCUS55416 (A0A813HSW6)
  GTP + H2O = 7,8-dihydroneopterin 3'-triphosphate + formate + H(+) [RHEA:17473]
Other members. Genes: PGLA1383_LOCUS11313 (A0A813E1L0)
